Organism: Chara braunii
Source: MapMan bin assignment (PLAZA 5.0)

Genes assigned to this bin (1):
- CBR_g55789

MapMan bin: Protein translocation > mitochondrion > inner mitochondrion membrane TIM translocation system > phosphatase component Tim50
Identifier: 23.2.3.7
Parent bin: Protein translocation > mitochondrion > inner mitochondrion membrane TIM translocation system
